Pathway: Propanoate metabolism - Idiomarina piscisalsi
KEGG pathway ipi00640
Organism: Idiomarina piscisalsi (Prokaryotes > Bacteria > other Gammaproteobacteria > Idiomarina)
Genes are placed on KEGG's reference pathway by orthology. The organism may not use every step.
Class: Metabolism > Carbohydrate metabolism

## Methylcitrate cycle (module M00982, complete in this genome)
(1) Oxaloacetate + Propanoyl-CoA <=> 2-Methylcitrate. 2-Methylcitrate + CoA <=> Propanoyl-CoA + Oxaloacetate + H2O (R00931, EC 2.3.3.5). Catalysed by 2-methylcitrate synthase: CEW91_05630.
(2) 2-Methylcitrate => 2-Methyl-trans-aconitate. 2-Methylcitrate <=> 2-Methyl-trans-aconitate + H2O (R11263, EC 4.2.1.117). Catalysed by 2-methylcitrate dehydratase (2-methyl-trans-aconitate forming): CEW91_05635.
(3) 2-Methyl-trans-aconitate <=> (Z)-But-2-ene-1,2,3-tricarboxylate (R11264, EC 5.3.3.-). Catalysed by 2-methylaconitate isomerase: prpF (CEW91_05640).
* Alternative to steps 2-3: 2-Methylcitrate => (Z)-But-2-ene-1,2,3-tricarboxylate. 2-Methylcitrate <=> (Z)-But-2-ene-1,2,3-tricarboxylate + H2O (R04424, EC 4.2.1.79). Catalysed by 2-methylcitrate dehydratase: CEW91_06060.
(4) (Z)-But-2-ene-1,2,3-tricarboxylate <=> (2S,3R)-3-Hydroxybutane-1,2,3-tricarboxylate. (2S,3R)-3-Hydroxybutane-1,2,3-tricarboxylate <=> (Z)-But-2-ene-1,2,3-tricarboxylate + H2O (R04425, EC 4.2.1.99). Catalysed by aconitate hydratase 2 / 2-methylisocitrate dehydratase: acnB (CEW91_10255); aconitate hydratase A / 2-methylisocitrate dehydratase: acnA (CEW91_05060).
(5) (2S,3R)-3-Hydroxybutane-1,2,3-tricarboxylate <=> Succinate. (2S,3R)-3-Hydroxybutane-1,2,3-tricarboxylate <=> Pyruvate + Succinate (R00409, EC 4.1.3.30). Catalysed by isocitrate/methylisocitrate lyase: CEW91_09655; methylisocitrate lyase: CEW91_05625.
(6) Succinate => Fumarate. Quinone + Succinate <=> Hydroquinone + Fumarate (R02164, EC 1.3.5.1). Catalysed by succinate dehydrogenase flavoprotein subunit: CEW91_05195; succinate dehydrogenase iron-sulfur subunit: sdhB (CEW91_05200); succinate dehydrogenase cytochrome b subunit: sdhC (CEW91_05185); succinate dehydrogenase membrane anchor subunit: sdhD (CEW91_05190).
(7) Fumarate => (S)-Malate. (S)-Malate <=> Fumarate + H2O (R01082, EC 4.2.1.2). Catalysed by fumarate hydratase, class I: CEW91_04530; fumarate hydratase, class II: aspA (CEW91_08025).
(8) (S)-Malate => Oxaloacetate. (S)-Malate + NAD+ <=> Oxaloacetate + NADH + H+ (R00342, EC 1.1.1.37). Catalysed by malate dehydrogenase: CEW91_10235.

## Further reactions
* Propenoyl-CoA <=> 3-Hydroxypropionyl-CoA. 3-Hydroxypropionyl-CoA <=> Propenoyl-CoA + H2O (R03045, EC 4.2.1.17). Catalysed by 3-hydroxyacyl-CoA dehydrogenase / enoyl-CoA hydratase / 3-hydroxybutyryl-CoA epimerase: CEW91_08340; 3-hydroxyacyl-CoA dehydrogenase / enoyl-CoA hydratase / 3-hydroxybutyryl-CoA epimerase / enoyl-CoA isomerase: CEW91_12225.
* 3-Oxopropanoate => Acetyl-CoA. 3-Oxopropanoate + CoA + NAD+ <=> Acetyl-CoA + CO2 + NADH + H+ (R00705, EC 1.2.1.18, 1.2.1.27). Catalysed by malonate-semialdehyde dehydrogenase (acetylating) / methylmalonate-semialdehyde dehydrogenase: mmsA (CEW91_07695).
* 3-Oxopropanoate => Acetyl-CoA. 3-Oxopropanoate + CoA + NADP+ <=> Acetyl-CoA + CO2 + NADPH + H+ (R00706, EC 1.2.1.18). Catalysed by malonate-semialdehyde dehydrogenase (acetylating) / methylmalonate-semialdehyde dehydrogenase: mmsA.
* Propanoyl-CoA <=> Propionyladenylate. Propionyladenylate + CoA <=> AMP + Propanoyl-CoA (R00926, EC 6.2.1.1, 6.2.1.17). Catalysed by acetyl-CoA synthetase: acs (CEW91_02995); propionyl-CoA synthetase: prpE (CEW91_08710).
* Propionyladenylate <=> Propanoate. ATP + Propanoate <=> Diphosphate + Propionyladenylate (R01354, EC 6.2.1.1, 6.2.1.17). Catalysed by acetyl-CoA synthetase: acs; propionyl-CoA synthetase: prpE.
* Thiamin diphosphate + 2-Oxobutanoate => 2-(alpha-Hydroxypropyl)thiamine diphosphate. 2-Oxobutanoate + Thiamin diphosphate <=> 2-(alpha-Hydroxypropyl)thiamine diphosphate + CO2 (R10996, EC 1.2.4.4). Catalysed by 2-oxoisovalerate dehydrogenase E1 component subunit alpha: CEW91_04665; 2-oxoisovalerate dehydrogenase E1 component subunit beta: CEW91_04670.
* 2-(alpha-Hydroxypropyl)thiamine diphosphate + Enzyme N6-(lipoyl)lysine <=> Enzyme N6-(S-propyldihydrolipoyl)lysine + Thiamin diphosphate (R10997, EC 1.2.4.4). Catalysed by 2-oxoisovalerate dehydrogenase E1 component subunit alpha: CEW91_04665; 2-oxoisovalerate dehydrogenase E1 component subunit beta: CEW91_04670.
* Enzyme N6-(S-propyldihydrolipoyl)lysine => Enzyme N6-(dihydrolipoyl)lysine + Propanoyl-CoA. Propanoyl-CoA + Enzyme N6-(dihydrolipoyl)lysine <=> CoA + Enzyme N6-(S-propyldihydrolipoyl)lysine (R10998, EC 2.3.1.168). Catalysed by 2-oxoisovalerate dehydrogenase E2 component (dihydrolipoyl transacylase): CEW91_04675.
* Enzyme N6-(dihydrolipoyl)lysine => Enzyme N6-(lipoyl)lysine. Enzyme N6-(dihydrolipoyl)lysine + NAD+ <=> Enzyme N6-(lipoyl)lysine + NADH + H+ (R07618, EC 1.8.1.4). Catalysed by dihydrolipoyl dehydrogenase: lpdA (CEW91_10295).
* Acetyl-CoA => Malonyl-CoA. ATP + Acetyl-CoA + HCO3- <=> ADP + Orthophosphate + Malonyl-CoA (R00742, EC 6.4.1.2). Catalysed by acetyl-CoA carboxylase, biotin carboxylase subunit: accC (CEW91_01675); acetyl-CoA carboxylase carboxyl transferase subunit alpha: accA (CEW91_04625); acetyl-CoA carboxylase carboxyl transferase subunit beta: CEW91_08475; acetyl-CoA carboxylase biotin carboxyl carrier protein: accB (CEW91_01680).
* (S)-Methylmalonate semialdehyde => Propanoyl-CoA. (S)-Methylmalonate semialdehyde + CoA + NAD+ <=> Propanoyl-CoA + CO2 + NADH + H+ (R00935, EC 1.2.1.27). Catalysed by malonate-semialdehyde dehydrogenase (acetylating) / methylmalonate-semialdehyde dehydrogenase: mmsA.
* Succinate <=> Succinyl-CoA. ATP + Succinate + CoA <=> ADP + Orthophosphate + Succinyl-CoA (R00405, EC 6.2.1.5). Catalysed by succinyl-CoA synthetase alpha subunit: CEW91_05220; succinyl-CoA synthetase beta subunit: CEW91_05215.

## Modules complete in this genome
* Methylcitrate cycle (M00982)
